# Phosphonate and phosphinate metabolism - Colius striatus (speckled mousebird)
KEGG pathway csti00440
Organism: Colius striatus (speckled mousebird) (Eukaryotes > Animals > Birds > other Telluraves)
Derived from the reference map by orthology, which does not show that the pathway is active here.
Class: Metabolism > Metabolism of other amino acids

Reactions:
* 2-Aminoethylphosphonate => CMP-2-aminoethylphosphonate. CTP + 2-Aminoethylphosphonate <=> Diphosphate + CMP-2-aminoethylphosphonate (R04247, EC 2.7.7.14). Catalysed by ethanolamine-phosphate cytidylyltransferase: PCYT2 (104551169).
* CMP-2-aminoethylphosphonate => Diacylglyceryl-2-aminoethylphosphonate. CMP-2-aminoethylphosphonate + 1,2-Diacyl-sn-glycerol <=> CMP + Diacylglyceryl-2-aminoethylphosphonate (R04920, EC 2.7.8.1). Catalysed by choline/ethanolamine phosphotransferase: CEPT1 (104549990).
* N-Trimethyl-2-aminoethylphosphonate => CMP-N-trimethyl-2-aminoethylphosphonate. CTP + N-Trimethyl-2-aminoethylphosphonate <=> Diphosphate + CMP-N-trimethyl-2-aminoethylphosphonate (R02590, EC 2.7.7.15). Catalysed by choline-phosphate cytidylyltransferase: PCYT1A (104555120), PCYT1B (104563706).
* CMP-N-trimethyl-2-aminoethylphosphonate => Diacylglyceryl-N-trimethyl-2-aminoethylphosphonate. CMP-N-trimethyl-2-aminoethylphosphonate + 1,2-Diacyl-sn-glycerol <=> CMP + Diacylglyceryl-N-trimethyl-2-aminoethylphosphonate (R04922, EC 2.7.8.2). Catalysed by diacylglycerol cholinephosphotransferase: CHPT1 (104551603); choline/ethanolamine phosphotransferase: CEPT1.
